A KEGG organism pathway
Organism: Sordaria macrospora (Eukaryotes > Fungi > Ascomycetes > Sordariomycetes)
The steps and any description are KEGG's general ones. This genome's genes are matched to them by orthology.

[Reaction sequence 1]
1) L-Ornithine <=> L-Glutamate 5-semialdehyde. L-Ornithine + 2-Oxoglutarate <=> L-Glutamate 5-semialdehyde + L-Glutamate (R00667, EC 2.6.1.13). Catalysed by ornithine--oxo-acid transaminase: SMAC_02234.
2) L-Glutamate 5-semialdehyde <=> (S)-1-Pyrroline-5-carboxylate. L-Glutamate 5-semialdehyde <=> (S)-1-Pyrroline-5-carboxylate + H2O (R03314). Non-enzymatic.
3) (S)-1-Pyrroline-5-carboxylate <=> L-Proline. L-Proline + NAD+ <=> (S)-1-Pyrroline-5-carboxylate + NADH + H+ (R01248, EC 1.5.1.2). Catalysed by pyrroline-5-carboxylate reductase: SMAC_03729, SMAC_08891. Alternatively: L-Proline + NADP+ <=> (S)-1-Pyrroline-5-carboxylate + NADPH + H+ (R01251, EC 1.5.1.2). Catalysed by pyrroline-5-carboxylate reductase: SMAC_03729, SMAC_08891.
4) L-Proline => (S)-1-Pyrroline-5-carboxylate. L-Proline + Quinone <=> (S)-1-Pyrroline-5-carboxylate + Hydroquinone (R01253, EC 1.5.5.2). Catalysed by proline dehydrogenase: SMAC_00512.

[Reaction sequence 2]
1) L-Glutamate => L-Glutamyl 5-phosphate. ATP + L-Glutamate <=> ADP + L-Glutamyl 5-phosphate (R00239, EC 2.7.2.11). Catalysed by glutamate 5-kinase: SMAC_08095.
2) L-Glutamyl 5-phosphate => L-Glutamate 5-semialdehyde. L-Glutamate 5-semialdehyde + Orthophosphate + NADP+ <=> L-Glutamyl 5-phosphate + NADPH + H+ (R03313, EC 1.2.1.41). Catalysed by glutamate-5-semialdehyde dehydrogenase: SMAC_08386.
3) L-Glutamate 5-semialdehyde <=> (S)-1-Pyrroline-5-carboxylate. L-Glutamate 5-semialdehyde <=> (S)-1-Pyrroline-5-carboxylate + H2O (R03314). Non-enzymatic.
4) (S)-1-Pyrroline-5-carboxylate <=> L-Proline. Reaction R01251 (SMAC_03729, SMAC_08891), as in step 3 of reaction sequence 1.

[Reaction sequence 3]
1) L-Arginine => L-Ornithine. L-Arginine + H2O <=> L-Ornithine + Urea (R00551, EC 3.5.3.1). Catalysed by arginase: SMAC_03556.
2) L-Ornithine => Putrescine. L-Ornithine <=> Putrescine + CO2 (R00670, EC 4.1.1.17). Catalysed by ornithine decarboxylase: SMAC_03967.

[Reaction sequence 4 (genes listed for only part of it)]
1) L-Arginine => Agmatine. Reaction R00566. No gene is listed for this step.
2) Agmatine => Putrescine. Reaction R01157. No gene is listed for this step.
3) New starting compound: S-Adenosyl-L-methionine => S-Adenosylmethioninamine. S-Adenosyl-L-methionine + H+ <=> S-Adenosylmethioninamine + CO2 (R00178, EC 4.1.1.50). Catalysed by S-adenosylmethionine decarboxylase: SMAC_03157.
4) S-Adenosylmethioninamine + Putrescine => Spermidine. S-Adenosylmethioninamine + Putrescine <=> 5'-Methylthioadenosine + Spermidine (R01920, EC 2.5.1.16). Catalysed by spermidine synthase: SMAC_06606.

[Further reactions]
N4-Acetylaminobutanal => 4-Acetamidobutanoate. N4-Acetylaminobutanal + NAD+ + H2O <=> 4-Acetamidobutanoate + NADH + H+ (R05050, EC 1.2.1.3). Catalysed by aldehyde dehydrogenase (NAD+): SMAC_03900, SMAC_08869, SMAC_06449.
L-Arginine <=> Guanidinoacetate. L-Arginine + Glycine <=> L-Ornithine + Guanidinoacetate (R00565, EC 2.1.4.1). Catalysed by glycine amidinotransferase: SMAC_06919.
L-Glutamate 5-semialdehyde => L-Glutamate. L-Glutamate 5-semialdehyde + NADP+ + H2O <=> L-Glutamate + NADPH + H+ (R13148, EC 1.2.1.88). Catalysed by 1-pyrroline-5-carboxylate dehydrogenase: SMAC_02805.
4-Guanidinobutanamide => 4-Guanidinobutanoate. 4-Guanidinobutanamide + H2O <=> 4-Guanidinobutanoate + Ammonia (R03180, EC 3.5.1.4). Catalysed by amidase: SMAC_00040, SMAC_07005, SMAC_00502, SMAC_12793.
4-Aminobutanoate => 4-Guanidinobutanoate. L-Arginine + 4-Aminobutanoate <=> L-Ornithine + 4-Guanidinobutanoate (R01989, EC 2.1.4.1). Catalysed by glycine amidinotransferase: SMAC_06919.
4-Aminobutyraldehyde => 4-Aminobutanoate. 4-Aminobutyraldehyde + NADP+ + H2O <=> 4-Aminobutanoate + NADPH + H+ (R01986, EC 1.2.1.3). Catalysed by aldehyde dehydrogenase (NAD+): SMAC_03900, SMAC_08869, SMAC_06449.
4-Aminobutyraldehyde => 4-Aminobutanoate. 4-Aminobutyraldehyde + NAD+ + H2O <=> 4-Aminobutanoate + NADH + H+ (R02549, EC 1.2.1.3). Catalysed by aldehyde dehydrogenase (NAD+): SMAC_03900, SMAC_08869, SMAC_06449.
Creatinine => N-Methylhydantoin. Creatinine + H2O <=> N-Methylhydantoin + Ammonia (R02922, EC 3.5.4.21). Catalysed by cytosine/creatinine deaminase: SMAC_00363.
L-Glutamate 5-semialdehyde => L-Glutamate. L-Glutamate 5-semialdehyde + NAD+ + H2O <=> L-Glutamate + NADH + H+ (R00245, EC 1.2.1.88). Catalysed by 1-pyrroline-5-carboxylate dehydrogenase: SMAC_02805.
(S)-1-Pyrroline-5-carboxylate => L-Glutamate. (S)-1-Pyrroline-5-carboxylate + NAD+ + 2 H2O <=> L-Glutamate + NADH + H+ (R00707, EC 1.2.1.88). Catalysed by 1-pyrroline-5-carboxylate dehydrogenase: SMAC_02805.
L-Proline => Hydroxyproline. L-Proline + 2-Oxoglutarate + Oxygen <=> Hydroxyproline + Succinate + CO2 (R01252, EC 1.14.11.2). Catalysed by prolyl 4-hydroxylase: SMAC_05290, SMAC_01409.
L-1-Pyrroline-3-hydroxy-5-carboxylate => Hydroxyproline. Hydroxyproline + NAD+ <=> L-1-Pyrroline-3-hydroxy-5-carboxylate + NADH + H+ (R03291, EC 1.5.1.2). Catalysed by pyrroline-5-carboxylate reductase: SMAC_03729, SMAC_08891.
L-1-Pyrroline-3-hydroxy-5-carboxylate => Hydroxyproline. Hydroxyproline + NADP+ <=> L-1-Pyrroline-3-hydroxy-5-carboxylate + NADPH + H+ (R03293, EC 1.5.1.2). Catalysed by pyrroline-5-carboxylate reductase: SMAC_03729, SMAC_08891.
L-4-Hydroxyglutamate semialdehyde => L-erythro-4-Hydroxyglutamate. L-erythro-4-Hydroxyglutamate + NADH + H+ <=> L-4-Hydroxyglutamate semialdehyde + NAD+ + H2O (R05051, EC 1.2.1.88). Catalysed by 1-pyrroline-5-carboxylate dehydrogenase: SMAC_02805.
L-erythro-4-Hydroxyglutamate => (4R)-4-Hydroxy-2-oxoglutarate. L-erythro-4-Hydroxyglutamate + 2-Oxoglutarate <=> (4R)-4-Hydroxy-2-oxoglutarate + L-Glutamate (R05052, EC 2.6.1.1). Catalysed by aspartate aminotransferase, cytoplasmic: SMAC_01203; aspartate aminotransferase, mitochondrial: SMAC_08142.
(4R)-4-Hydroxy-2-oxoglutarate => Glyoxylate + Pyruvate. (4R)-4-Hydroxy-2-oxoglutarate <=> Pyruvate + Glyoxylate (R00471, EC 4.1.3.16). Catalysed by 4-hydroxy-2-oxoglutarate aldolase: SMAC_07903, SMAC_03823.
L-1-Pyrroline-3-hydroxy-5-carboxylate => L-erythro-4-Hydroxyglutamate. L-1-Pyrroline-3-hydroxy-5-carboxylate + NAD+ + 2 H2O <=> L-erythro-4-Hydroxyglutamate + NADH + H+ (R04444, EC 1.2.1.88). Catalysed by 1-pyrroline-5-carboxylate dehydrogenase: SMAC_02805.
L-1-Pyrroline-3-hydroxy-5-carboxylate => L-erythro-4-Hydroxyglutamate. L-1-Pyrroline-3-hydroxy-5-carboxylate + NADP+ + 2 H2O <=> L-erythro-4-Hydroxyglutamate + NADPH + H+ (R04445, EC 1.2.1.88). Catalysed by 1-pyrroline-5-carboxylate dehydrogenase: SMAC_02805.
D-Proline => 1-Pyrroline-2-carboxylate. D-Proline + Oxygen <=> 1-Pyrroline-2-carboxylate + Hydrogen peroxide (R02894, EC 1.4.3.3). Catalysed by D-amino-acid oxidase: SMAC_04682.

[Other genes on the map]
SMAC_04981: uncharacterized protein [K25365; EC 3.5.3.7, 3.5.3.10]
SMAC_04037: uncharacterized protein [K25365; EC 3.5.3.7, 3.5.3.10]

The pathway described above: Arginine and proline metabolism - Sordaria macrospora
KEGG pathway smp00330
Class: Metabolism > Amino acid metabolism

[Modules complete in this genome]
Polyamine biosynthesis, arginine => ornithine => putrescine (M00134)
Proline biosynthesis, glutamate => proline (M00015)
Proline degradation, proline => glutamate (M00970)
Proline metabolism (M00972)
